Organism: Caldovatus sediminis. Proteins placed by automatic annotation (unreviewed entries).

Sub-pathway: XMP from xanthine
Step 1 of 1: xanthine phosphoribosyltransferase (EC 2.4.2.22); hypoxanthine phosphoribosyltransferase (EC 2.4.2.8). Genes: gpt (GCM10010964_11660, A0A8J2Z977)
  XMP + diphosphate = xanthine + 5-phospho-alpha-D-ribose 1-diphosphate [RHEA:10800]
  IMP + diphosphate = hypoxanthine + 5-phospho-alpha-D-ribose 1-diphosphate [RHEA:17973]
  GMP + diphosphate = guanine + 5-phospho-alpha-D-ribose 1-diphosphate [RHEA:25424]

Pathway: XMP biosynthesis via salvage pathway (purine metabolism) in Caldovatus sediminis.
